Pathway: Pyrimidine metabolism - Fulvivirga ulvae
KEGG pathway fua00240
Organism: Fulvivirga ulvae (Prokaryotes > Bacteria > Bacteroidota > Fulvivirga)
The steps and any description are KEGG's general ones. This genome's genes are matched to them by orthology.
Class: Metabolism > Nucleotide metabolism

[Pyrimidine ribonucleotide biosynthesis, UMP => UDP/UTP,CDP/CTP (module M00052, complete in this genome)]
1. UMP <=> UDP. ATP + UMP <=> ADP + UDP (R00158, EC 2.7.4.22). Catalysed by uridylate kinase: pyrH (LVD17_13200).
2. UDP <=> UTP. ATP + UDP <=> ADP + UTP (R00156, EC 2.7.4.6). Catalysed by nucleoside-diphosphate kinase: LVD17_06160.
3. UTP => CTP. ATP + UTP + Ammonia <=> ADP + Orthophosphate + CTP (R00571, EC 6.3.4.2). Catalysed by CTP synthase: LVD17_18620. Alternatively: ATP + UTP + L-Glutamine + H2O <=> ADP + Orthophosphate + CTP + L-Glutamate (R00573, EC 6.3.4.2). Catalysed by CTP synthase: LVD17_18620.
4. CTP <=> CDP. ATP + CDP <=> ADP + CTP (R00570, EC 2.7.4.6). Catalysed by nucleoside-diphosphate kinase: LVD17_06160.

[Deoxyribonucleotide biosynthesis, ADP/GDP/CDP/UDP => dATP/dGTP/dCTP/dUTP (module M00053, complete in this genome)]
1. ADP => dADP. dADP + Thioredoxin disulfide + H2O <=> Thioredoxin + ADP (R02017, EC 1.17.4.1). Catalysed by ribonucleoside-diphosphate reductase alpha chain: LVD17_11160; ribonucleoside-diphosphate reductase beta chain: LVD17_11165.
2. dADP => dATP. ATP + dADP <=> ADP + dATP (R01137, EC 2.7.4.6). Catalysed by nucleoside-diphosphate kinase: LVD17_06160.
3. New starting compound: GDP => dGDP. dGDP + Thioredoxin disulfide + H2O <=> GDP + Thioredoxin (R02019, EC 1.17.4.1). Catalysed by ribonucleoside-diphosphate reductase alpha chain: LVD17_11160; ribonucleoside-diphosphate reductase beta chain: LVD17_11165.
4. dGDP => dGTP. ATP + dGDP <=> ADP + dGTP (R01857, EC 2.7.4.6). Catalysed by nucleoside-diphosphate kinase: LVD17_06160.
5. New starting compound: CDP => dCDP. dCDP + Thioredoxin disulfide + H2O <=> Thioredoxin + CDP (R02024, EC 1.17.4.1). Catalysed by ribonucleoside-diphosphate reductase alpha chain: LVD17_11160; ribonucleoside-diphosphate reductase beta chain: LVD17_11165.
6. dCDP <=> dCTP. ATP + dCDP <=> ADP + dCTP (R02326, EC 2.7.4.6). Catalysed by nucleoside-diphosphate kinase: LVD17_06160.
7. New starting compound: UDP => dUDP. dUDP + Thioredoxin disulfide + H2O <=> Thioredoxin + UDP (R02018, EC 1.17.4.1). Catalysed by ribonucleoside-diphosphate reductase alpha chain: LVD17_11160; ribonucleoside-diphosphate reductase beta chain: LVD17_11165.
8. dUDP <=> dUTP. ATP + dUDP <=> ADP + dUTP (R02331, EC 2.7.4.6). Catalysed by nucleoside-diphosphate kinase: LVD17_06160.

[De novo pyrimidine biosynthesis, glutamine (+ PRPP) => UMP (module M00051, partly present)]
1. L-Glutamine => Carbamoyl phosphate. 2 ATP + L-Glutamine + HCO3- + H2O <=> 2 ADP + Orthophosphate + L-Glutamate + Carbamoyl phosphate (R00575, EC 6.3.5.5). Catalysed by carbamoyl-phosphate synthase large subunit: carB (LVD17_11810).
2. Carbamoyl phosphate => N-Carbamoyl-L-aspartate. Carbamoyl phosphate + L-Aspartate <=> Orthophosphate + N-Carbamoyl-L-aspartate (R01397, EC 2.1.3.2). Catalysed by aspartate carbamoyltransferase catalytic subunit: LVD17_01225.
3. N-Carbamoyl-L-aspartate <=> (S)-Dihydroorotate. (S)-Dihydroorotate + H2O <=> N-Carbamoyl-L-aspartate (R01993, EC 3.5.2.3). Catalysed by dihydroorotase: LVD17_00925, LVD17_06585.
4. (S)-Dihydroorotate <=> Orotate. (S)-Dihydroorotate + Quinone <=> Orotate + Hydroquinone (R01868, EC 1.3.5.2). Catalysed by dihydroorotate dehydrogenase: LVD17_14295.
5. Orotate + 5-Phospho-alpha-D-ribose 1-diphosphate <=> Orotidine 5'-phosphate. Orotidine 5'-phosphate + Diphosphate <=> Orotate + 5-Phospho-alpha-D-ribose 1-diphosphate (R01870, EC 2.4.2.10). Catalysed by orotate phosphoribosyltransferase: pyrE (LVD17_02140).
6. Orotidine 5'-phosphate => UMP. Orotidine 5'-phosphate <=> UMP + CO2 (R00965, EC 4.1.1.23). Catalysed by orotidine-5'-phosphate decarboxylase: pyrF (LVD17_03240).

[Pyrimidine deoxyribonucleotide biosynthesis, UDP => dTTP (module M00938, partly present)]
1. UDP => dUDP. Reaction R02018 (LVD17_11160, LVD17_11165), as in step 7 of module M00053.
2. dUDP <=> dUTP. Reaction R02331 (LVD17_06160), as in step 8 of module M00053.
3. dUTP => dUMP. Reaction R02100. No gene is listed for this step.
4. dUMP => dTMP. dUMP + 5,10-Methylenetetrahydrofolate <=> Dihydrofolate + dTMP (R02101, EC 2.1.1.45). Catalysed by thymidylate synthase: thyA (LVD17_21620).
5. dTMP => dTDP. Reaction R02094. No gene is listed for this step.
6. dTDP <=> dTTP. ATP + dTDP <=> ADP + dTTP (R02093, EC 2.7.4.6). Catalysed by nucleoside-diphosphate kinase: LVD17_06160.

[Further reactions]
* 3-Oxopropanoate => 3-Hydroxypropanoate. 3-Hydroxypropanoate + NADP+ <=> 3-Oxopropanoate + NADPH + H+ (R09289, EC 1.1.1.-). Catalysed by 3-hydroxy acid dehydrogenase / malonic semialdehyde reductase: LVD17_03930.
* Uracil => UMP. UMP + Diphosphate <=> Uracil + 5-Phospho-alpha-D-ribose 1-diphosphate (R00966, EC 2.4.2.9). Catalysed by uracil phosphoribosyltransferase: upp (LVD17_06285); pyrimidine operon attenuation protein / uracil phosphoribosyltransferase: pyrR (LVD17_01230), LVD17_05970.
* UMP => Uridine. UMP + H2O <=> Uridine + Orthophosphate (R00963, EC 3.1.3.5). Catalysed by 5'-nucleotidase: LVD17_00970; 5'/3'-nucleotidase: surE (LVD17_17710).
* Uridine => UMP. ATP + Uridine <=> ADP + UMP (R00964, EC 2.7.1.48). Catalysed by uridine kinase: LVD17_06135.
* Uridine => UMP. UTP + Uridine <=> UDP + UMP (R00967). Catalysed by uridine kinase: LVD17_06135.
* Uridine => UMP. GTP + Uridine <=> GDP + UMP (R00968, EC 2.7.1.48). Catalysed by uridine kinase: LVD17_06135.
* Uridine => UMP. ITP + Uridine <=> IDP + UMP (R00970). Catalysed by uridine kinase: LVD17_06135.
* Uridine <=> Uracil. Uridine + Orthophosphate <=> Uracil + alpha-D-Ribose 1-phosphate (R01876, EC 2.4.2.3). Catalysed by uridine phosphorylase: LVD17_03220.
* Uridine => UMP. dGTP + Uridine <=> dGDP + UMP (R01880). Catalysed by uridine kinase: LVD17_06135.
* Uridine => UMP. dTTP + Uridine <=> dTDP + UMP (R02097). Catalysed by uridine kinase: LVD17_06135.
* Uridine => UMP. dCTP + Uridine <=> dCDP + UMP (R02327). Catalysed by uridine kinase: LVD17_06135.
* Uridine => UMP. dUTP + Uridine <=> dUDP + UMP (R02332). Catalysed by uridine kinase: LVD17_06135.
* dUMP => Deoxyuridine. dUMP + H2O <=> Deoxyuridine + Orthophosphate (R02102, EC 3.1.3.5). Catalysed by 5'-nucleotidase: LVD17_00970; 5'/3'-nucleotidase: surE.
* Deoxyuridine => dUMP. ATP + Deoxyuridine <=> ADP + dUMP (R02099, EC 2.7.1.21). Catalysed by thymidine kinase: LVD17_13265.
* Deoxyuridine <=> Uracil. Deoxyuridine + Orthophosphate <=> Uracil + 2-Deoxy-D-ribose 1-phosphate (R02484, EC 2.4.2.3). Catalysed by uridine phosphorylase: LVD17_03220.
* dTMP => Thymidine. dTMP + H2O <=> Thymidine + Orthophosphate (R01569, EC 3.1.3.5). Catalysed by 5'-nucleotidase: LVD17_00970; 5'/3'-nucleotidase: surE.
* Thymidine => dTMP. ATP + Thymidine <=> ADP + dTMP (R01567, EC 2.7.1.21). Catalysed by thymidine kinase: LVD17_13265.
* dTTP => dTMP. dTTP + H2O <=> dTMP + Diphosphate (R11323, EC 3.6.1.-). Catalysed by nucleoside triphosphate pyrophosphatase: LVD17_21730.
* UTP => UMP. UTP + H2O <=> UMP + Diphosphate (R00662, EC 3.6.1.-). Catalysed by nucleoside triphosphate pyrophosphatase: LVD17_21730.
* CTP => CMP. CTP + H2O <=> CMP + Diphosphate (R00515, EC 3.6.1.-). Catalysed by nucleoside triphosphate pyrophosphatase: LVD17_21730.
* Cytidine => CMP. ATP + Cytidine <=> ADP + CMP (R00513, EC 2.7.1.48). Catalysed by uridine kinase: LVD17_06135.
* CMP => Cytidine. CMP + H2O <=> Cytidine + Orthophosphate (R00511, EC 3.1.3.5). Catalysed by 5'-nucleotidase: LVD17_00970; 5'/3'-nucleotidase: surE.
* Cytidine => CMP. UTP + Cytidine <=> UDP + CMP (R00516). Catalysed by uridine kinase: LVD17_06135.
* CMP <=> CDP. ATP + CMP <=> ADP + CDP (R00512, EC 2.7.4.25). Catalysed by CMP/dCMP kinase: cmk (LVD17_02375).
* dCMP => dUMP. dCMP + H2O <=> dUMP + Ammonia (R01663, EC 3.5.4.12). Catalysed by dCMP deaminase: LVD17_26295.
* dCMP => Deoxycytidine. dCMP + H2O <=> Deoxycytidine + Orthophosphate (R01664, EC 3.1.3.5). Catalysed by 5'-nucleotidase: LVD17_00970; 5'/3'-nucleotidase: surE.
* Deoxycytidine => dCMP. ATP + Deoxycytidine <=> ADP + dCMP (R01666, EC 2.7.1.74). Catalysed by deoxyadenosine/deoxycytidine kinase: LVD17_21395.
* dCMP <=> dCDP. ATP + dCMP <=> ADP + dCDP (R01665, EC 2.7.4.25). Catalysed by CMP/dCMP kinase: cmk.
* 2'-Deoxy-5-hydroxymethylcytidine-5'-diphosphate => 2'-Deoxy-5-hydroxymethylcytidine-5'-triphosphate. 2'-Deoxy-5-hydroxymethylcytidine-5'-diphosphate + ATP <=> 2'-Deoxy-5-hydroxymethylcytidine-5'-triphosphate + ADP (R00139, EC 2.7.4.6). Catalysed by nucleoside-diphosphate kinase: LVD17_06160.
* Deoxycytidine => Deoxyuridine. Deoxycytidine + H2O <=> Deoxyuridine + Ammonia (R02485, EC 3.5.4.5). Catalysed by cytidine deaminase: cdd (LVD17_03870).
* Cytidine => CMP. GTP + Cytidine <=> GDP + CMP (R00517, EC 2.7.1.48). Catalysed by uridine kinase: LVD17_06135.
* Cytidine => CMP. dATP + Cytidine <=> dADP + CMP (R01548). Catalysed by uridine kinase: LVD17_06135.
* Cytidine => Uridine. Cytidine + H2O <=> Uridine + Ammonia (R01878, EC 3.5.4.5). Catalysed by cytidine deaminase: cdd.
* Cytidine => CMP. dGTP + Cytidine <=> dGDP + CMP (R02091). Catalysed by uridine kinase: LVD17_06135.
* Cytidine => CMP. dCTP + Cytidine <=> dCDP + CMP (R02371). Catalysed by uridine kinase: LVD17_06135.
* Cytidine => CMP. dUTP + Cytidine <=> dUDP + CMP (R02372). Catalysed by uridine kinase: LVD17_06135.
* 3'-UMP => Uridine. 3'-UMP + H2O <=> Uridine + Orthophosphate (R01877, EC 3.1.3.6). Catalysed by 5'/3'-nucleotidase: surE.
* 3'-CMP => Cytidine. 3'-CMP + H2O <=> Cytidine + Orthophosphate (R02370, EC 3.1.3.6). Catalysed by 5'/3'-nucleotidase: surE.

[Modules complete in this genome]
* Pyrimidine ribonucleotide biosynthesis, UMP => UDP/UTP,CDP/CTP (M00052)
* Deoxyribonucleotide biosynthesis, ADP/GDP/CDP/UDP => dATP/dGTP/dCTP/dUTP (M00053)
